Pathway: Carbon fixation in photosynthetic organisms - Geobacillus kaustophilus
KEGG pathway gka00710
Organism: Geobacillus kaustophilus (Prokaryotes > Bacteria > Bacilli > Geobacillus)
Projected from a reference pathway through KEGG orthologs, so not all of it need apply to this organism.
Class: Metabolism > Energy metabolism

Reductive pentose phosphate cycle (Calvin cycle) (module M00165, partly present):
(1) CO2 + D-Ribulose 1,5-bisphosphate => 3-Phospho-D-glycerate. Reaction R00024. No gene is listed for this step.
(2) 3-Phospho-D-glycerate => 3-Phospho-D-glyceroyl phosphate. ATP + 3-Phospho-D-glycerate <=> ADP + 3-Phospho-D-glyceroyl phosphate (R01512, EC 2.7.2.3). Catalysed by phosphoglycerate kinase: pgk (GK3057).
(3) 3-Phospho-D-glyceroyl phosphate => D-Glyceraldehyde 3-phosphate. D-Glyceraldehyde 3-phosphate + Orthophosphate + NAD+ <=> 3-Phospho-D-glyceroyl phosphate + NADH + H+ (R01061, EC 1.2.1.12, 1.2.1.59). Catalysed by glyceraldehyde 3-phosphate dehydrogenase (phosphorylating): GK3058; glyceraldehyde-3-phosphate dehydrogenase (NAD(P)+) (phosphorylating): GK2726. Alternatively: D-Glyceraldehyde 3-phosphate + Orthophosphate + NADP+ <=> 3-Phospho-D-glyceroyl phosphate + NADPH + H+ (R01063, EC 1.2.1.59). Catalysed by glyceraldehyde-3-phosphate dehydrogenase (NAD(P)+) (phosphorylating): GK2726.
(4) D-Glyceraldehyde 3-phosphate <=> Glycerone phosphate (R01015, EC 5.3.1.1). Catalysed by triosephosphate isomerase (TIM): tpi (GK3056).
(5) D-Glyceraldehyde 3-phosphate + Glycerone phosphate => D-Fructose 1,6-bisphosphate. D-Fructose 1,6-bisphosphate <=> Glycerone phosphate + D-Glyceraldehyde 3-phosphate (R01068, EC 4.1.2.13). Catalysed by fructose-bisphosphate aldolase, class II: fbaA (GK1886), GK3386.
(6) D-Fructose 1,6-bisphosphate => D-Fructose 6-phosphate. D-Fructose 1,6-bisphosphate + H2O <=> D-Fructose 6-phosphate + Orthophosphate (R00762, EC 3.1.3.11). Catalysed by fructose-1,6-bisphosphatase II: GK3383.
(7) D-Fructose 6-phosphate + D-Glyceraldehyde 3-phosphate <=> D-Erythrose 4-phosphate + D-Xylulose 5-phosphate (R01067, EC 2.2.1.1). Catalysed by transketolase: tkt (GK1332).
(8) D-Erythrose 4-phosphate + Glycerone phosphate => Sedoheptulose 1,7-bisphosphate. Sedoheptulose 1,7-bisphosphate <=> Glycerone phosphate + D-Erythrose 4-phosphate (R01829, EC 4.1.2.13). Catalysed by fructose-bisphosphate aldolase, class II: fbaA, GK3386.
(9) From the product of step 7: D-Erythrose 4-phosphate + D-Fructose 6-phosphate => Sedoheptulose 7-phosphate + D-Glyceraldehyde 3-phosphate. Sedoheptulose 7-phosphate + D-Glyceraldehyde 3-phosphate <=> D-Erythrose 4-phosphate + D-Fructose 6-phosphate (R08575, EC 2.2.1.2). Catalysed by transaldolase: GK3385.
(10) From the product of step 8: Sedoheptulose 1,7-bisphosphate => Sedoheptulose 7-phosphate. Reaction R01845. No gene is listed for this step.
(11) Sedoheptulose 7-phosphate + D-Glyceraldehyde 3-phosphate <=> D-Ribose 5-phosphate + D-Xylulose 5-phosphate (R01641, EC 2.2.1.1). Catalysed by transketolase: tkt.
(12) D-Ribose 5-phosphate <=> D-Ribulose 5-phosphate (R01056, EC 5.3.1.6). Catalysed by ribose 5-phosphate isomerase B: GK3371.
(13) From the product of step 11: D-Xylulose 5-phosphate => D-Ribulose 5-phosphate. D-Ribulose 5-phosphate <=> D-Xylulose 5-phosphate (R01529, EC 5.1.3.1). Catalysed by ribulose-phosphate 3-epimerase: GK1178.
(14) D-Ribulose 5-phosphate => D-Ribulose 1,5-bisphosphate. Reaction R01523. No gene is listed for this step.

Further reactions:
Oxaloacetate => (S)-Malate. (S)-Malate + NAD+ <=> Oxaloacetate + NADH + H+ (R00342, EC 1.1.1.37). Catalysed by malate dehydrogenase: GK2734.
Oxaloacetate => Phosphoenolpyruvate. ATP + Oxaloacetate <=> ADP + Phosphoenolpyruvate + CO2 (R00341, EC 4.1.1.49). Catalysed by phosphoenolpyruvate carboxykinase (ATP): GK2850.
